Lysine biosynthesis in Actinomadura graeca 32-07

Genome GCF_019175365.1 (Actinomycetota); 11 of 12 orthologous groups present.

- MetL1, Aspartate kinase (COG0527; EC 2.7.2.4): AGRA3207_RS21230 (WP_231328788.1, 424 aa)
- Asd, Aspartate-semialdehyde dehydrogenase (COG0136; EC 1.2.1.11): AGRA3207_RS17200 (WP_231335667.1, 339 aa), AGRA3207_RS21240 (WP_231328790.1, 366 aa)
- DapA, 4-hydroxy-tetrahydrodipicolinate synthase (COG0329; EC 4.3.3.7): AGRA3207_RS09990 (WP_231334294.1, 318 aa), AGRA3207_RS23720 (WP_231329240.1, 290 aa), AGRA3207_RS25420 (WP_231329522.1, 322 aa), AGRA3207_RS28045 (WP_231330000.1, 306 aa), AGRA3207_RS32325 (WP_231330908.1, 312 aa), AGRA3207_RS38740 (WP_231332330.1, 306 aa)
- DapB, 4-hydroxy-tetrahydrodipicolinate reductase (COG0289; EC 1.17.1.8): AGRA3207_RS32185 (WP_231330881.1, 245 aa)
- DapD, Tetrahydrodipicolinate N-succinyltransferase (COG2171; EC 2.3.1.117): AGRA3207_RS29535 (WP_231330407.1, 278 aa)
- AbgB, N-acetyldiaminopimelate deacetylase (COG1473; EC 3.5.1.47): AGRA3207_RS15475 (WP_231336305.1, 414 aa)
- DapF, Diaminopimelate epimerase (COG0253; EC 5.1.1.7): AGRA3207_RS32510 (WP_231330941.1, 310 aa)
- LysA, Diaminopimelate decarboxylase (COG0019; EC 4.1.1.20): AGRA3207_RS13495 (WP_231334968.1, 463 aa), AGRA3207_RS17805 (WP_231335796.1, 387 aa), AGRA3207_RS29875 (WP_231330468.1, 385 aa)
- ARO8, 2-aminoadipate aminotransferase (COG1167; EC 2.6.1.39): AGRA3207_RS00475 (WP_231332553.1, 446 aa), AGRA3207_RS02055 (WP_231332843.1, 520 aa), AGRA3207_RS02905 (WP_231333000.1, 488 aa), AGRA3207_RS08990 (WP_231334102.1, 475 aa), AGRA3207_RS09710 (WP_231334239.1, 480 aa), AGRA3207_RS10920 (WP_231334477.1, 451 aa), AGRA3207_RS11680 (WP_231334618.1, 820 aa), AGRA3207_RS20735 (WP_231336336.1, 410 aa), AGRA3207_RS28975 (WP_231330223.1, 500 aa), AGRA3207_RS32255 (WP_231330894.1, 463 aa), AGRA3207_RS32920 (WP_231331014.1, 470 aa)
- LysX, LysW-2-aminoadipate ligase (COG0189; EC 6.3.2.43): AGRA3207_RS17060 (WP_231335637.1, 335 aa), AGRA3207_RS37030 (WP_231332013.1, 307 aa)
- Lys2b, 2-aminoadipate reductase (COG3320; EC 1.2.1.31): AGRA3207_RS02635 (WP_231332950.1, 1196 aa)
Not found in this genome: Saccharopine reductase (COG1748)
